D-Amino acid metabolism - Citrobacter farmeri
KEGG pathway cfar00470
Organism: Citrobacter farmeri (Prokaryotes > Bacteria > Enterobacteria > Citrobacter)
The steps and any description are KEGG's general ones. This genome's genes are matched to them by orthology.
Class: Metabolism > Metabolism of other amino acids

Reactions
  L-Arginine <=> D-Arginine (R00567, EC 5.1.1.10). Catalysed by amino-acid racemase: CI104_20435.
  L-Alanine <=> D-Alanine (R00401, EC 5.1.1.1). Catalysed by alanine racemase: alr (CI104_14625), alr (CI104_23335).
  D-Alanine => D-Alanyl-D-alanine. ATP + 2 D-Alanine <=> ADP + Orthophosphate + D-Alanyl-D-alanine (R01150, EC 6.3.2.4). Catalysed by D-alanine-D-alanine ligase: ddl (CI104_04910), CI104_06045.
  L-Aspartate <=> D-Aspartate (R00491, EC 5.1.1.13). Catalysed by aspartate racemase: CI104_20750, CI104_20840.
  L-Glutamine <=> D-Glutamine (R00579, EC 5.1.1.10). Catalysed by amino-acid racemase: CI104_20435.
  D-Glutamine => D-Glutamate. D-Glutamine + H2O <=> D-Glutamate + Ammonia (R01579, EC 3.5.1.2). Catalysed by glutaminase: CI104_07995, CI104_12910.
  D-Glutamate => UDP-N-acetylmuramoyl-L-alanyl-D-glutamate. ATP + UDP-N-acetylmuramoyl-L-alanine + D-Glutamate <=> ADP + Orthophosphate + UDP-N-acetylmuramoyl-L-alanyl-D-glutamate (R02783, EC 6.3.2.9). Catalysed by UDP-N-acetylmuramoylalanine--D-glutamate ligase: CI104_04890.
  N-Acetyl-D-glutamate <=> N-Acetyl-L-glutamate (R13097, EC 5.1.1.25). Catalysed by L-Ala-D/L-Glu epimerase / N-acetyl-D-glutamate racemase: CI104_13865.
  L-Glutamate <=> D-Glutamate (R00260, EC 5.1.1.3). Catalysed by glutamate racemase: CI104_23880.
  L-Serine <=> D-Serine (R00589, EC 5.1.1.10). Catalysed by amino-acid racemase: CI104_20435.
  D-Serine <=> Pyruvate. D-Serine <=> Pyruvate + Ammonia (R00221, EC 4.3.1.18). Catalysed by D-serine dehydratase: dsdA (CI104_00120).
  L-Ornithine <=> D-Ornithine (R00672, EC 5.1.1.10, 5.1.1.12). Catalysed by ornithine racemase: CI104_22060; amino-acid racemase: CI104_20435.
  D-Phenylalanine => Phenylpyruvate. D-Phenylalanine + H2O + Quinone <=> Phenylpyruvate + Ammonia + Hydroquinone (R01374, EC 1.4.5.1). Catalysed by D-amino-acid dehydrogenase: CI104_14630.
  L-Cysteine <=> D-Cysteine (R00903, EC 5.1.1.10). Catalysed by amino-acid racemase: CI104_20435.
  D-Cysteine => Pyruvate. D-Cysteine + H2O <=> Hydrogen sulfide + Ammonia + Pyruvate (R01874, EC 4.4.1.15). Catalysed by D-cysteine desulfhydrase: CI104_15780.
  LL-2,6-Diaminoheptanedioate <=> meso-2,6-Diaminoheptanedioate (R02735, EC 5.1.1.7). Catalysed by diaminopimelate epimerase: CI104_24805.
  meso-2,6-Diaminoheptanedioate => L-Lysine. meso-2,6-Diaminoheptanedioate <=> L-Lysine + CO2 (R00451, EC 4.1.1.20). Catalysed by diaminopimelate decarboxylase: CI104_20425.
  L-Lysine <=> D-Lysine (R00460, EC 5.1.1.10). Catalysed by amino-acid racemase: CI104_20435.

Compounds on the reference map, across all species
Pyruvate; L-Glutamate; 2-Oxoglutarate; Oxaloacetate; Glycine; L-Alanine; L-Lysine; L-Aspartate; L-Arginine; L-Glutamine; L-Serine; L-Methionine; L-Ornithine; L-Phenylalanine; Acetaldehyde; L-Cysteine; D-Alanine; Putrescine; L-Histidine; L-Proline; Phenylpyruvate; L-Threonine; D-Glutamate; D-Aspartate; 5-Aminopentanoate; 2,5-Dioxopentanoate; D-Ornithine; N-Acetyl-L-glutamate; LL-2,6-Diaminoheptanedioate; meso-2,6-Diaminoheptanedioate; UDP-N-acetylmuramoyl-L-alanyl-D-glutamate; D-Lysine; D-Serine; D-Proline; D-Arginine; D-Cysteine; D-Glutamine; D-Threonine; D-Methionine; D-Alanyl-D-alanine; 5-Amino-2-oxopentanoic acid; Hydroxyproline; 4-Methylthio-2-oxobutanoic acid; Bacitracin; Cadaverine; D-Lombricine; 5-Oxo-D-proline; D-Phenylalanine; N-Phospho-D-lombricine; 6-Amino-2-oxohexanoate; 2-Amino-4-oxopentanoic acid; cis-4-Hydroxy-D-proline; 1-Pyrroline-2-carboxylate; 5-Guanidino-2-oxopentanoate; 5-D-Glutamyl-D-glutamyl-peptide; (2R,4S)-2,4-Diaminopentanoate; O-D-Alanyl-poly(ribitol phosphate); 1-Pyrroline-4-hydroxy-2-carboxylate; D-Alanyl-alanyl-poly(glycerolphosphate); (2R,5S)-2,5-Diaminohexanoate; N-Acetyl-D-phenylalanine; 2-Amino-5-oxohexanoate; Linatine; 2-Oxo-4-hydroxy-5-aminovalerate; Pyrrole-2-carboxylate; D-Histidine; Staphylopine; (2S)-2-Amino-4-{[(1R)-1-carboxy-2-(1H-imidazol-4-yl)ethyl]amino}butanoate; N-Acetyl-D-glutamate

Related pathways
  Glycolysis / Gluconeogenesis; Citrate cycle (TCA cycle); Alanine, aspartate and glutamate metabolism; Glycine, serine and threonine metabolism; Cysteine and methionine metabolism; Lysine biosynthesis; Lysine degradation; Arginine and proline metabolism; Histidine metabolism; Phenylalanine metabolism; Peptidoglycan biosynthesis; Pyruvate metabolism
